Biotin metabolism - Botrytis cinerea (gray mold)
KEGG pathway bfu00780
Organism: Botrytis cinerea (gray mold) (Eukaryotes > Fungi > Ascomycetes > Leotiomycetes)
Projected from a reference pathway through KEGG orthologs, so not all of it need apply to this organism.
Class: Metabolism > Metabolism of cofactors and vitamins

Biotin biosynthesis, pimeloyl-ACP/CoA => biotin (module M00123, complete in this genome)
Step 1: Pimeloyl-[acyl-carrier protein] => 8-Amino-7-oxononanoate. Pimeloyl-[acyl-carrier protein] + L-Alanine <=> 8-Amino-7-oxononanoate + Acyl-carrier protein + CO2 (R10124, EC 2.3.1.47). Catalysed by 8-amino-7-oxononanoate synthase: BCIN_12g02440, BCIN_14g04540.
Step 2: New starting compound: Pimeloyl-CoA => 8-Amino-7-oxononanoate. Pimeloyl-CoA + L-Alanine <=> 8-Amino-7-oxononanoate + CoA + CO2 (R03210, EC 2.3.1.47). Catalysed by 8-amino-7-oxononanoate synthase: BCIN_12g02440, BCIN_14g04540.
Step 3: 8-Amino-7-oxononanoate => 7,8-Diaminononanoate. S-Adenosyl-L-methionine + 8-Amino-7-oxononanoate <=> S-Adenosyl-4-methylthio-2-oxobutanoate + 7,8-Diaminononanoate (R03231, EC 2.6.1.62). Catalysed by bifunctional dethiobiotin synthetase / spermidine---8-amino-7-oxononanoate transaminase: BCIN_12g02430.
Step 4: 7,8-Diaminononanoate => Dethiobiotin. ATP + 7,8-Diaminononanoate + CO2 <=> ADP + Orthophosphate + Dethiobiotin (R03182, EC 6.3.3.3). Catalysed by bifunctional dethiobiotin synthetase / spermidine---8-amino-7-oxononanoate transaminase: BCIN_12g02430.
Step 5: Dethiobiotin => Biotin. Dethiobiotin + Sulfur donor + 2 S-Adenosyl-L-methionine + 2 e- + 2 H+ <=> Biotin + 2 L-Methionine + 2 5'-Deoxyadenosine (R01078, EC 2.8.1.6). Catalysed by biotin synthase: Bcbio2 (BCIN_12g02450).

Further reactions
- Malonyl-[acp] methyl ester => 3-Ketoglutaryl-[acp] methyl ester. Malonyl-[acp] methyl ester + Malonyl-[acyl-carrier protein] <=> 3-Ketoglutaryl-[acp] methyl ester + CO2 + Acyl-carrier protein (R10115, EC 2.3.1.179). Catalysed by 3-oxoacyl-[acyl-carrier-protein] synthase II: Bccem1 (BCIN_16g02410).
- 3-Ketoglutaryl-[acp] methyl ester => 3-Hydroxyglutaryl-[acp] methyl ester. 3-Ketoglutaryl-[acp] methyl ester + NADPH + H+ <=> 3-Hydroxyglutaryl-[acp] methyl ester + NADP+ (R10116, EC 1.1.1.100). Catalysed by 3-oxoacyl-[acyl-carrier protein] reductase: BCIN_05g00120, BCIN_05g05450, BCIN_11g01810, Bcbrn2 (BCIN_03g08100), BCIN_11g02670.
- Glutaryl-[acp] methyl ester => 3-Ketopimeloyl-[acp] methyl ester. Glutaryl-[acp] methyl ester + Malonyl-[acyl-carrier protein] <=> 3-Ketopimeloyl-[acp] methyl ester + CO2 + Acyl-carrier protein (R10119, EC 2.3.1.179). Catalysed by 3-oxoacyl-[acyl-carrier-protein] synthase II: Bccem1.
- 3-Ketopimeloyl-[acp] methyl ester => 3-Hydroxypimeloyl-[acp] methyl ester. 3-Ketopimeloyl-[acp] methyl ester + NADPH + H+ <=> 3-Hydroxypimeloyl-[acp] methyl ester + NADP+ (R10120, EC 1.1.1.100). Catalysed by 3-oxoacyl-[acyl-carrier protein] reductase: BCIN_05g00120, BCIN_05g05450, BCIN_11g01810, Bcbrn2, BCIN_11g02670.
- 8-Amino-7-(carboxyamino)nonanoate => Dethiobiotin. 8-Amino-7-(carboxyamino)nonanoate + ATP <=> Dethiobiotin + ADP + Orthophosphate (R12934, EC 6.3.3.3). Catalysed by bifunctional dethiobiotin synthetase / spermidine---8-amino-7-oxononanoate transaminase: BCIN_12g02430.
- 8-Amino-7-oxononanoate => 7,8-Diaminononanoate. Spermidine + 8-Amino-7-oxononanoate <=> N-(3-Aminopropyl)-4-aminobutanal + 7,8-Diaminononanoate (R13517, EC 2.6.1.127). Catalysed by bifunctional dethiobiotin synthetase / spermidine---8-amino-7-oxononanoate transaminase: BCIN_12g02430.
- Biotin => Biotinyl-5'-AMP. ATP + Biotin <=> Diphosphate + Biotinyl-5'-AMP (R01074, EC 6.3.4.10, 6.3.4.11, 6.3.4.15, 6.3.4.9). Catalysed by biotin---protein ligase: Bcbpl1 (BCIN_01g05670).
- Biotinyl-5'-AMP => Holo-[carboxylase]. Biotinyl-5'-AMP + Apo-[carboxylase] <=> AMP + Holo-[carboxylase] (R05145, EC 6.3.4.10, 6.3.4.11, 6.3.4.15, 6.3.4.9). Catalysed by biotin---protein ligase: Bcbpl1.

Modules complete in this genome
- Biotin biosynthesis, pimeloyl-ACP/CoA => biotin (M00123)
